superpathway of pyrimidine deoxyribonucleotides de novo biosynthesis (E. coli)

Organism: Eucalyptus grandis
Source: EgrandisCyc enzyme list, placed on PMN pathways by enzyme name (computationally predicted pathway/genome database)

Reactions in order:
[pyrimidine deoxyribonucleotides de novo biosynthesis II]
1. formate + CTP + H+ => dCTP + CO2 + H2O (EC 1.1.98.6; RXN0-723)
   no enzyme is linked to this step in the database
2. H+ + H2O + dCTP => ammonium + dUTP (EC 3.5.4.13; DCTP-DEAM-RXN)
   no enzyme is linked to this step in the database
3. formate + UTP + H+ => dUTP + CO2 + H2O (EC 1.1.98.6; RXN0-724)
   no enzyme is linked to this step in the database
4. dUTP + H2O => H+ + dUMP + diphosphate (EC 3.6.1.23, 3.6.1.9; DUTP-PYROP-RXN)
   enzyme: dUTP diphosphatase, encoded by Eucgr.F01560, Eucgr.C01497, Eucgr.L03680
   follows step 2
5. a 5,10-methylenetetrahydrofolate + dUMP => dTMP + a 7,8-dihydrofolate (EC 2.1.1.45; THYMIDYLATESYN-RXN)
   enzyme: thymidylate synthase, encoded by Eucgr.G01624, Eucgr.A01332, Eucgr.F01594
6. ATP + dTMP => ADP + dTDP (EC 2.7.4.12, 2.7.4.13, 2.7.4.9; DTMPKI-RXN)
   enzyme: dTMP kinase, encoded by Eucgr.A01374, Eucgr.H04086
7. ATP + dTDP => ADP + dTTP (EC 2.7.4.6; DTDPKIN-RXN)
   no enzyme is linked to this step in the database
8. CDP + a reduced NrdH glutaredoxin-like protein => dCDP + an oxidized NrdH glutaredoxin-like protein + H2O (EC 1.17.4.1; RIBONUCLEOSIDE-DIP-REDUCTII-RXN)
   no enzyme is linked to this step in the database
   follows step 12
9. UDP + a reduced NrdH glutaredoxin-like protein => dUDP + an oxidized NrdH glutaredoxin-like protein + H2O (EC 1.17.4.1; RXN0-722)
   no enzyme is linked to this step in the database
[pyrimidine deoxyribonucleotides de novo biosynthesis I]
10. UDP + a reduced thioredoxin => dUDP + an oxidized thioredoxin + H2O (EC 1.17.4.1; UDPREDUCT-RXN)
   enzyme: ribonucleoside-diphosphate reductase, encoded by Eucgr.H04893, Eucgr.B01150, Eucgr.I01646
11. ATP + dUDP => ADP + dUTP (EC 2.7.4.6; DUDPKIN-RXN)
   no enzyme is linked to this step in the database
12. H2O + CTP => H+ + phosphate + CDP (EC 3.6.1.15; RXN-12195)
   no enzyme is linked to this step in the database
13. CDP + a reduced thioredoxin => dCDP + an oxidized thioredoxin + H2O (EC 1.17.4.1; CDPREDUCT-RXN)
   enzyme: ribonucleoside-diphosphate reductase, encoded by Eucgr.H04893, Eucgr.B01150, Eucgr.I01646
14. ATP + dCDP => ADP + dCTP (EC 2.7.4.6; DCDPKIN-RXN)
   no enzyme is linked to this step in the database

Genes (11): Eucgr.F01560, Eucgr.C01497, Eucgr.L03680, Eucgr.G01624, Eucgr.A01332, Eucgr.F01594, Eucgr.A01374, Eucgr.H04086, Eucgr.H04893, Eucgr.B01150, Eucgr.I01646

Identifier: PWY0-166
Pathway class: Pyrimidine Deoxyribonucleotide De Novo Biosynthesis
Sub-pathways: pyrimidine deoxyribonucleotides de novo biosynthesis II; pyrimidine deoxyribonucleotides de novo biosynthesis I
Evidence in the reference record: experimental

Summary (from the reference record of this pathway):
General background: The de novo biosynthesis of pyrimidine deoxyribonucleotides concerns the conversion and interconversion of the pyrimidine ribonucleotides, i.e. UDP and CDP (compare pyrimidine ribonucleotides interconversion) to their various deoxy derivatives. Pyrimidine deoxyribonucleotides are building stones of the DNA and are involved in many other cellular processes considered of vital importance for plant growth and development [PMID 16669783] [PMID 14977572]. About the pathway: Many of the enzymes involved in this pathway have not yet been characterized in Arabidopsis thaliana or in other plants in general. Insofar the pathway as a whole is not fully supported by the scientific literature. Some of the enzymes such as nucleoside-diphosphate kinases (NDK's) contributing to the depicted pathway may overlap functionally with other similar pathways. The AtNDK-2 participating in the modification of pyrimidine and purine nucleotides [PMID 12506203] [PMID 15465053] has been identified and characterized in Arabidopsis thaliana, however, the full biochemical scope in terms of suitable substrates and involvement in other biosyntheses still awaits further research. It has already been shown that NDK's influence phytochrome mediated growth and developmental processes [PMID 15561724], interact with mitogen-activated protein kinases (MAPKs) to mitigate environmental stress caused by reactive oxygen species (ROS) [PMID 12506203] and are involved in auxin-regulated processes [PMID 15927941]. The bi-functional dihydrofolat reductase (DHFR)/thymidylate synthase (TS) involved in the interconversion of dUMP and dTMP pyrimidines has been identified in Arabidopsis however its biochemically characterization remains to be carried out [PMID 8374616]. One of the enzymes committed to catalyze the first steps in this pathway, the interconversion of pyrimidines such as UDP and CDP to their deoxygenated form, i.e. ribonucleotide reductase (RNR - EC 1.17.4.1) has been found to form a heterodimer consisting of two R1 (large subunit) and two R2 (small subunit) components. The large subunit of RNR is encoded by a single gene in Arabidopsis [PMID 7821432] whereas the small subunit of RNR is encoded by a small gene family of three genes [PMID 16399800]. Both subunits have been isolated and characterized [PMID 17346262] and their molecular function to express ribonucleotide reductase activity demonstrated as a protein complex [PMID 10542051].
